# Sulfur metabolism - Aneurinibacillus sp. XH2
KEGG pathway anx00920
Organism: Aneurinibacillus sp. XH2 (Prokaryotes > Bacteria > Bacilli > Aneurinibacillus)
Derived from the reference map by orthology, which does not show that the pathway is active here.
Class: Metabolism > Energy metabolism

## Cysteine biosynthesis, serine => cysteine (module M00021, complete in this genome)
(1) L-Serine => O-Acetyl-L-serine. L-Serine + Acetyl-CoA <=> O-Acetyl-L-serine + CoA (R00586, EC 2.3.1.30). Catalysed by serine O-acetyltransferase: ACH33_17965.
(2) O-Acetyl-L-serine + Hydrogen sulfide => L-Cysteine. O-Acetyl-L-serine + Hydrogen sulfide <=> L-Cysteine + Acetate (R00897, EC 2.5.1.47). Catalysed by cysteine synthase: ACH33_18135.

## Assimilatory sulfate reduction, sulfate => H2S (module M00176, partly present)
(1) Sulfate <=> Adenylyl sulfate. ATP + Sulfate <=> Diphosphate + Adenylyl sulfate (R00529, EC 2.7.7.4). Catalysed by sulfate adenylyltransferase: sat (ACH33_15530).
(2) Adenylyl sulfate => 3'-Phosphoadenylyl sulfate. ATP + Adenylyl sulfate <=> ADP + 3'-Phosphoadenylyl sulfate (R00509, EC 2.7.1.25). Catalysed by adenylylsulfate kinase: ACH33_15525.
(3) 3'-Phosphoadenylyl sulfate => Sulfite. Thioredoxin + 3'-Phosphoadenylyl sulfate <=> Thioredoxin disulfide + Sulfite + Adenosine 3',5'-bisphosphate (R02021, EC 1.8.4.8). Catalysed by phosphoadenosine phosphosulfate reductase: ACH33_15535.
(4) Sulfite <=> Hydrogen sulfide. Reaction R00858 or R00859. No gene is listed for this step.

## Further reactions
  Thiosulfate => Tetrathionate. 2 Thiosulfate + Decylubiquinone <=> Tetrathionate + Decylubiquinol (R07177, EC 1.8.5.2). Catalysed by thiosulfate dehydrogenase (quinone) large subunit: ACH33_03455.
  3'-Phosphoadenylyl sulfate => Adenylyl sulfate. 3'-Phosphoadenylyl sulfate + H2O <=> Adenylyl sulfate + Orthophosphate (R00508, EC 3.1.3.7). Catalysed by bifunctional oligoribonuclease and PAP phosphatase NrnA: ACH33_07490.
  L-Homocysteine => Hydrogen sulfide. L-Homocysteine + H2O <=> Hydrogen sulfide + Ammonia + 2-Oxobutanoate (R01283, EC 4.4.1.2). Catalysed by cystathionine gamma-lyase / homocysteine desulfhydrase: ACH33_03440.
  Thiosulfate => Sulfite. Thiosulfate + Cyanide ion <=> Sulfite + Thiocyanate (R01931, EC 2.8.1.1). Catalysed by thiosulfate/3-mercaptopyruvate sulfurtransferase: ACH33_12100.
  L-Homoserine => O-Succinyl-L-homoserine. Succinyl-CoA + L-Homoserine <=> CoA + O-Succinyl-L-homoserine (R01777, EC 2.3.1.46). Catalysed by homoserine O-acetyltransferase/O-succinyltransferase: ACH33_12575, metX (ACH33_03805).

## Modules complete in this genome
  Cysteine biosynthesis, serine => cysteine (M00021)
